Organism: Pseudomonas multiresinivorans. Proteins placed by automatic annotation (unreviewed entries).

Sub-pathway: CDP-diacylglycerol from sn-glycerol 3-phosphate
Step 1 of 3: glycerol-3-phosphate 1-O-acyltransferase (EC 2.3.1.15). Genes: plsB (G4G71_24785, A0A7Z3BQ19)
  sn-glycerol 3-phosphate + an acyl-CoA = a 1-acyl-sn-glycero-3-phosphate + CoA [RHEA:15325]
Step 3 of 3: phosphatidate cytidylyltransferase (EC 2.7.7.41). Genes: G4G71_24670 (A0A7Z3BQ06)
  a 1,2-diacyl-sn-glycero-3-phosphate + CTP + H(+) = a CDP-1,2-diacyl-sn-glycerol + diphosphate [RHEA:16229]

Pathway: CDP-diacylglycerol biosynthesis (phospholipid metabolism) in Pseudomonas multiresinivorans.
